Pathway: Nucleotide excision repair - Macrobrachium nipponense (oriental river prawn)
KEGG pathway mnz03420
Organism: Macrobrachium nipponense (oriental river prawn) (Eukaryotes > Animals > other Arthropods > Crustaceans)
The steps and any description are KEGG's general ones. This genome's genes are matched to them by orthology.
Class: Genetic Information Processing > Replication and repair

Nucleotide excision repair (NER) is a mechanism to recognize and repair bulky DNA damage caused by compounds, environmental carcinogens, and exposure to UV-light. In humans hereditary defects in the NER pathway are linked to at least three diseases: xeroderma pigmentosum (XP), Cockayne syndrome (CS), and trichothiodystrophy (TTD). The repair of damaged DNA involves at least 30 polypeptides within two different sub-pathways of NER known as transcription-coupled repair (TCR-NER) and global genome repair (GGR-NER). TCR refers to the expedited repair of lesions located in the actively transcribed strand of genes by RNA polymerase II (RNAP II). In GGR-NER the first step of damage recognition involves XPC-hHR23B complex together with XPE complex (in prokaryotes, uvrAB complex). The following steps of GGR-NER and TCR-NER are similar.

## Genes
Roc1a (135202188): RING-box protein 1A [K03868; EC 2.3.2.32]
Cul4 (135226547): cullin-4A-like [K10609]
pic (135204894): LOW QUALITY PROTEIN: DNA damage-binding protein 1-like [K10610]
Xpc (135199390): DNA repair protein complementing XP-C cells homolog [K10838]
135211139: UV excision repair protein RAD23 homolog B-like [K10839]
135198629: DNA excision repair protein ERCC-8-like isoform X1 [K10570]
135202346: DNA excision repair protein ERCC-6-like [K10841]
135210998: UV-stimulated scaffold protein A-like [K23720]
135200235: DNA-directed RNA polymerase II subunit RPB1-like [K03006; EC 2.7.7.6]
135204903: LOW QUALITY PROTEIN: DNA-directed RNA polymerase II subunit RPB1-like [K03006; EC 2.7.7.6]
RpII140 (135198632): DNA-directed RNA polymerase II subunit RPB2 [K03010; EC 2.7.7.6]
RpII33 (135216694): DNA-directed RNA polymerase II subunit RPB3-like [K03011]
Polr2D (135217935): DNA-directed RNA polymerase II subunit RPB4-like [K03012]
Rpb5 (135225579): DNA-directed RNA polymerases I, II, and III subunit RPABC1 [K03013]
RpII18 (135219329): DNA-directed RNA polymerases I, II, and III subunit RPABC2-like [K03014]
135224605: DNA-directed RNA polymerase II subunit RPB7 [K03015]
135224842: DNA-directed RNA polymerase II subunit RPB7-like [K03015]
Rpb8 (135206971): DNA-directed RNA polymerases I, II, and III subunit RPABC3-like isoform X1 [K03016]
RpII15 (135212154): DNA-directed RNA polymerase II subunit RPB9-like [K03017]
Rpb11 (135219704): DNA-directed RNA polymerase II subunit RPB11-like [K03008]
Polr2M (135205426): uncharacterized protein LOC135205426 [K21987]
Cdk7 (135196558): LOW QUALITY PROTEIN: cyclin-dependent kinase 7-like [K02202; EC 2.7.11.22, 2.7.11.23]
Mat1 (135217114): CDK-activating kinase assembly factor MAT1-like [K10842]
135216773: cyclin-H-like [K06634]
135216774: cyclin-H-like isoform X1 [K06634]
hay (135208695): general transcription and DNA repair factor IIH helicase subunit XPB-like [K10843; EC 5.6.2.4]
Xpd (135197144): general transcription and DNA repair factor IIH helicase subunit XPD-like [K10844; EC 5.6.2.3]
Tfb1 (135200090): general transcription factor IIH subunit 1-like isoform X1 [K03141]
Ssl1 (135220862): general transcription factor IIH subunit 2-like [K03142]
135221261: general transcription factor IIH subunit 2-like [K03142]
Tfb4 (135207486): general transcription factor IIH subunit 3-like isoform X1 [K03143]
mrn (135220779): general transcription factor IIH subunit 4-like isoform X1 [K03144]
Xpac (135210458): DNA repair protein complementing XP-A cells homolog [K10847]
RpA-70 (135196528): LOW QUALITY PROTEIN: replication protein A 70 kDa DNA-binding subunit-like [K07466]
135224635: replication protein A 32 kDa subunit-like [K10739]
135224636: LOW QUALITY PROTEIN: replication protein A 32 kDa subunit-like [K10739]
RPA3 (135221636): replication protein A 14 kDa subunit-like [K10740]
mei-9 (135202973): DNA repair endonuclease XPF-like [K10848; EC 3.1.-.-]
Ercc1 (135222780): DNA excision repair protein ERCC-1-like [K10849]
135206844: DNA polymerase delta catalytic subunit-like [K02327; EC 2.7.7.7]
PolD1 (135211059): DNA polymerase delta catalytic subunit-like [K02327; EC 2.7.7.7]
135211323: DNA polymerase delta catalytic subunit-like [K02327; EC 2.7.7.7]
PolD2 (135221658): LOW QUALITY PROTEIN: DNA polymerase delta subunit 2-like [K02328]
135200501: DNA polymerase delta subunit 3-like [K03504]
135200817: DNA polymerase delta subunit 3-like isoform X1 [K03504]
DNApol-epsilon255 (135212653): DNA polymerase epsilon catalytic subunit A-like [K02324; EC 2.7.7.7]
DNApol-epsilon58 (135194960): DNA polymerase epsilon subunit 2-like [K02325; EC 2.7.7.7]
Chrac-14 (135217743): LOW QUALITY PROTEIN: DNA polymerase epsilon subunit 3-like [K02326; EC 2.7.7.7]
PCNA (135205470): proliferating cell nuclear antigen-like [K04802]
Gnf1 (135196298): replication factor C subunit 1-like [K10754]
RfC4 (135208635): replication factor C subunit 2-like [K10755]
135197073: LOW QUALITY PROTEIN: replication factor C subunit 4-like [K10755]
RfC3 (135205764): replication factor C subunit 5-like isoform X1 [K10756]
RfC38 (135225798): replication factor C subunit 3-like [K10756]
DNAlig1 (135215627): DNA ligase 1-like [K10747; EC 6.5.1.1, 6.5.1.6, 6.5.1.7]
